MapMan bin: Protein homeostasis > ubiquitin-proteasome system > ubiquitin-fold protein conjugation > SUMO conjugation (sumoylation) > SUMO activating E1 heterodimer > small component SAE1
Species: Medicago truncatula
Database: MapMan bin assignment (PLAZA 5.0)
Identifier: 19.2.2.2.2.1
Parent bin: Protein homeostasis > ubiquitin-proteasome system > ubiquitin-fold protein conjugation > SUMO conjugation (sumoylation) > SUMO activating E1 heterodimer

Genes assigned to this bin (1):
- Medtr8g096740
